One subsystem of EMBL GEMs Bifidobacterium crudilactis LMG 23609, a genome-scale metabolic model of Bifidobacterium crudilactis LMG 23609: 19 reactions and 20 genes.
The model file names no subsystems; reactions are grouped by the subsystem or pathway that their identifiers have in BiGG, VMH, KEGG or MetaCyc, so a group may be only a fragment of its pathway.

1. 3-deoxy-D-arabino-heptulosonate 7-phosphate synthetase, EC 2.5.1.54
   D-Erythrose 4-phosphate + H2O + Phosphoenolpyruvate → 2-Dehydro-3-deoxy-D-arabino-heptonate 7-phosphate + Phosphate  (cytosol)
   Genes: WP_034251453.1 or WP_051867210.1

2. 3-dehydroquinate synthase, EC 4.2.3.4
   2-Dehydro-3-deoxy-D-arabino-heptonate 7-phosphate → 3-Dehydroquinate + Phosphate  (cytosol)
   Genes: WP_084674584.1

3. 3-dehydroquinate dehydratase, irreversible, EC 4.2.1.10
   3-Dehydroquinate → 3-Dehydroshikimate + H2O  (cytosol)
   Genes: WP_034252540.1 or eno

4. Shikimate dehydrogenase, EC 1.1.1.282
   3-Dehydroshikimate + H+ + NADPH ⇌ NADP+ + Shikimate  (cytosol)
   Genes: WP_034252448.1

5. Shikimate kinase, EC 2.7.1.71
   ATP + Shikimate → ADP + H+ + Shikimate 5-phosphate  (cytosol)

6. 3-phosphoshikimate 1-carboxyvinyltransferase, EC 2.5.1.19
   Phosphoenolpyruvate + Shikimate 5-phosphate ⇌ 5-O-(1-Carboxyvinyl)-3-phosphoshikimate + Phosphate  (cytosol)
   Genes: WP_034253986.1

7. Chorismate synthase, EC 4.2.3.5
   5-O-(1-Carboxyvinyl)-3-phosphoshikimate → Chorismate + Phosphate  (cytosol)
   Genes: aroC

8. Anthranilate synthase, EC 4.1.3.27
   Chorismate + L-Glutamine → Anthranilate + L-Glutamate + H+ + Pyruvate  (cytosol)
   Genes: WP_034252352.1

9. Anthranilate phosphoribosyltransferase, EC 2.4.2.18
   Anthranilate + 5-Phospho-alpha-D-ribose 1-diphosphate → Diphosphate + N-(5-Phospho-D-ribosyl)anthranilate  (cytosol)
   Genes: WP_034252774.1

10. Phosphoribosylanthranilate isomerase (irreversible), EC 5.3.1.24
   N-(5-Phospho-D-ribosyl)anthranilate → 1-(2-Carboxyphenylamino)-1-deoxy-D-ribulose 5-phosphate  (cytosol)
   Genes: WP_034252918.1

11. Indole-3-glycerol-phosphate synthase, EC 4.1.1.48
   1-(2-Carboxyphenylamino)-1-deoxy-D-ribulose 5-phosphate + H+ → C'-(3-Indolyl)-glycerol 3-phosphate + CO2 + H2O  (cytosol)

12. Tryptophan synthase (indoleglycerol phosphate), EC 4.2.1.20
   C'-(3-Indolyl)-glycerol 3-phosphate + L-Serine → Glyceraldehyde 3-phosphate + H2O + L-Tryptophan  (cytosol)
   Genes: WP_034252353.1 and WP_051867312.1

13. Tryptophan synthase (indoleglycerol phosphate), EC 4.2.1.20
   C'-(3-Indolyl)-glycerol 3-phosphate → Glyceraldehyde 3-phosphate + Indole  (cytosol)
   Genes: WP_034252353.1 and WP_051867312.1

14. Tryptophan synthase (indole), EC 4.2.1.20
   Indole + L-Serine → H2O + L-Tryptophan  (cytosol)
   Genes: WP_034252353.1 and WP_051867312.1

15. Phenylalanine transaminase, EC 2.6.1.9
   2-Oxoglutarate + L-Phenylalanine ⇌ L-Glutamate + Phenylpyruvate  (cytosol)
   Genes: WP_034250704.1 or WP_034253400.1 or WP_051867251.1 or WP_051867352.1

16. Tyrosine transaminase, EC 2.6.1.1, 2.6.1.5, 2.6.1.57
   2-Oxoglutarate + L-Tyrosine ⇌ 3-(4-Hydroxyphenyl)pyruvate + L-Glutamate  (cytosol)
   Genes: WP_034253400.1 or WP_051867251.1 or WP_051867352.1

17. Chorismate mutase, EC 5.4.99.5
   Chorismate → Prephenate  (cytosol)
   Genes: WP_034250839.1 or WP_034252811.1

18. Prephenate dehydrogenase, EC 1.3.1.12
   NAD+ + Prephenate → 3-(4-Hydroxyphenyl)pyruvate + CO2 + NADH  (cytosol)
   Genes: WP_034250839.1 or WP_034254151.1

19. Prephenate dehydratase, EC 4.2.1.91
   H+ + Prephenate → CO2 + H2O + Phenylpyruvate  (cytosol)
   Genes: WP_034252811.1

Genes: WP_034252774.1, WP_034252352.1, WP_034250839.1, WP_034252811.1, aroC, WP_034251453.1, WP_051867210.1, WP_084674584.1, WP_034252540.1, eno, WP_034250704.1, WP_034253400.1, WP_051867251.1, WP_051867352.1, WP_034254151.1, WP_034252918.1, WP_034253986.1, WP_034252448.1, WP_034252353.1, WP_051867312.1

Subsystem: Tyrosine, Tryptophan, and Phenylalanine Metabolism